Organism: Loktanella fryxellensis. Proteins placed by automatic annotation (unreviewed entries).

Sub-pathway: L-histidine from 5-phospho-alpha-D-ribose 1-diphosphate
Step 1 of 9: ATP phosphoribosyltransferase (EC 2.4.2.17). Genes: SAMN04488003_10810 (A0A1H8D4X2)
  1-(5-phospho-beta-D-ribosyl)-ATP + diphosphate = 5-phospho-alpha-D-ribose 1-diphosphate + ATP [RHEA:18473]
Step 2 of 9: phosphoribosyl-ATP diphosphatase (EC 3.6.1.31). Genes: hisE (SAMN04488003_101476, A0A1H7Z815)
  1-(5-phospho-beta-D-ribosyl)-ATP + H2O = 1-(5-phospho-beta-D-ribosyl)-5'-AMP + diphosphate + H(+) [RHEA:22828]
Step 3 of 9: phosphoribosyl-AMP cyclohydrolase (EC 3.5.4.19); phosphoribosyl-ATP diphosphatase (EC 3.6.1.31). Genes: hisI (SAMN04488003_10130, A0A1H7Y791)
  1-(5-phospho-beta-D-ribosyl)-5'-AMP + H2O = 1-(5-phospho-beta-D-ribosyl)-5-[(5-phospho-beta-D-ribosylamino)methylideneamino]imidazole-4-carboxamide [RHEA:20049]
  1-(5-phospho-beta-D-ribosyl)-ATP + H2O = 1-(5-phospho-beta-D-ribosyl)-5'-AMP + diphosphate + H(+) [RHEA:22828]
Step 4 of 9: 1-(5-phosphoribosyl)-5-[(5-phosphoribosylamino)methylideneamino]imidazole-4-carboxamide isomerase (EC 5.3.1.16). Genes: hisA (SAMN04488003_101474, A0A1H7Z9T9)
  1-(5-phospho-beta-D-ribosyl)-5-[(5-phospho-beta-D-ribosylamino)methylideneamino]imidazole-4-carboxamide = 5-[(5-phospho-1-deoxy-D-ribulos-1-ylimino)methylamino]-1-(5-phospho-beta-D-ribosyl)imidazole-4-carboxamide [RHEA:15469]
Step 5 of 9: imidazole glycerol-phosphate synthase (EC 4.3.2.10). Genes: hisF (SAMN04488003_101475, A0A1H7Z6S7)
  5-[(5-phospho-1-deoxy-D-ribulos-1-ylimino)methylamino]-1-(5-phospho-beta-D-ribosyl)imidazole-4-carboxamide + L-glutamine = D-erythro-1-(imidazol-4-yl)glycerol 3-phosphate + 5-amino-1-(5-phospho-beta-D-ribosyl)imidazole-4-carboxamide + L-glutamate + H(+) [RHEA:24793]
Step 5 of 9: imidazole glycerol-phosphate synthase (EC 4.3.2.10); glutaminase (EC 3.5.1.2). Genes: hisH (SAMN04488003_101469, A0A1H7Z7D2)
  5-[(5-phospho-1-deoxy-D-ribulos-1-ylimino)methylamino]-1-(5-phospho-beta-D-ribosyl)imidazole-4-carboxamide + L-glutamine = D-erythro-1-(imidazol-4-yl)glycerol 3-phosphate + 5-amino-1-(5-phospho-beta-D-ribosyl)imidazole-4-carboxamide + L-glutamate + H(+) [RHEA:24793]
  L-glutamine + H2O = L-glutamate + NH4(+) [RHEA:15889]
Step 6 of 9: imidazoleglycerol-phosphate dehydratase (EC 4.2.1.19). Genes: hisB (SAMN04488003_101468, A0A1H7Z772)
  D-erythro-1-(imidazol-4-yl)glycerol 3-phosphate = 3-(imidazol-4-yl)-2-oxopropyl phosphate + H2O [RHEA:11040]
Step 7 of 9: histidinol-phosphate transaminase (EC 2.6.1.9). Genes: hisC (SAMN04488003_11555, A0A1H8G9Z5)
  L-histidinol phosphate + 2-oxoglutarate = 3-(imidazol-4-yl)-2-oxopropyl phosphate + L-glutamate [RHEA:23744]
Step 9 of 9: histidinol dehydrogenase (EC 1.1.1.23). Genes: hisD (SAMN04488003_1469, A0A1H8JYZ9)
  L-histidinol + 2 NAD(+) + H2O = L-histidine + 2 NADH + 3 H(+) [RHEA:20641]

Pathway: L-histidine biosynthesis (amino-acid biosynthesis) in Loktanella fryxellensis.
